Carbohydrate-active enzymes of one genome, by CAZy family (locus or protein name [GenBank protein]).
Glycoside Hydrolases (GH) in 6 proteins; GlycosylTransferases (GT) in 17 proteins; Carbohydrate Esterases (CE) in 2 proteins; Carbohydrate-Binding Modules (CBM) in 1 proteins

GH73 (4): O0R46_08430 [WAW14615.1]; O0R46_03780 [WAW15575.1]; O0R46_05355 [WAW14033.1]; O0R46_04640 [WAW15744.1]
GHnc (2): O0R46_09185 [WAW14744.1]; O0R46_02245 [WAW15294.1]
GT2 (6): O0R46_04935 [WAW15801.1]; O0R46_03525 [WAW15526.1]; O0R46_03505 [WAW15522.1]; O0R46_04040 [WAW15626.1]; O0R46_03510 [WAW15523.1]; O0R46_00615 [WAW14993.1]
GT4 (5): O0R46_05980 [WAW14155.1]; O0R46_03265 (fragment) [WAW15849.1]; O0R46_05990 [WAW14157.1]; O0R46_08790 [WAW14685.1]; O0R46_05985 [WAW14156.1]
GT28 (3): O0R46_03915 (MurG) [WAW15601.1]; O0R46_07590 [WAW14455.1]; O0R46_00185 [WAW14949.1]
GT51 (2): O0R46_05315 [WAW14025.1]; O0R46_01785 [WAW15205.1]
GT119 (1): O0R46_06625 (RodA) [WAW14283.1]
CE4 (2): O0R46_07585 [WAW14454.1]; O0R46_04415 [WAW15699.1]
CBM50 (1): O0R46_09190 [WAW14745.1]

The entry described above is Peptostreptococcus equinus CBA3647.